Target: Ppia
Organism: Rattus norvegicus (translated from human by orthology)
Identifier: P10111
Protein name: Peptidyl-prolyl cis-trans isomerase A

Regulation collected from pathway and interaction resources:
- A6HDR3 acts on Ppia [HPRD, Lit-BM-17, PhosphoPoint; PMID 11830645]
- Cxcr4 (C-X-C chemokine receptor type 4) activates Ppia [InnateDB, Wang; PMID 17991743]
- Jak2 (Tyrosine-protein kinase JAK2) acts on Ppia [HPRD, PhosphoPoint; PMID 12668872]
- Signalling regulators without a cited paper, each activates Ppia: Fen1, Lig1, Mapk1, Mapk3 [Wang]
- Transcription factors without a cited paper, each regulates transcription of Ppia: A6HC66 [ARACNe-GTEx, TFe, DoRothEA confidence A]; E2f4 [ARACNe-GTEx, PAZAR, RegNetwork, TRED, DoRothEA confidence A]
- Binding partners, no direction known: A0A8I5ZTB7 [HPRD, SPIKE; PMID 16189514, 17145710]; App [HINT, InnateDB, IntAct, SPIKE; PMID 16049941, 21832049, 32814053, 17145710]; Ppia [BioGRID, HINT, HPRD; PMID 34462738, 12218175, 12656618, 12730686, 15772070, 20364129, 21245533, 28075591, 36534810, 36638173, 38589574, 8075981, 8652511, 9016720, 12167617]; Ppp3ca [HINT, SPIKE; PMID 12218175, 12357034, 16189514]; Ppp3r1 [HINT, SPIKE; PMID 12218175, 12357034, 16189514]; Prss23 [HPRD, SPIKE; PMID 16169070]; Ptprn [HPRD, Lit-BM-17, SPIKE; PMID 16273344, 17145710]; Rb1 [HPRD, SPIKE; PMID 12210730, 16189514]; S100a8 [HPRD, SPIKE; PMID 16169070]; Supt5h [HPRD, Lit-BM-17, SPIKE; PMID 16169070, 17145710]